Photosynthesis > photophosphorylation > cytochrome b6/f complex > assembly > assembly factor (HCF222)
Solanum lycopersicum, MapMan bin assignment (MapMan store resource 539)

Identifier: 1.1.2.9.4
Parent bin: Photosynthesis > photophosphorylation > cytochrome b6/f complex > assembly

Genes assigned to this bin (1):
- LOC101253702 (uncharacterized LOC101253702)
